L-phenylalanine biosynthesis in Enterococcus columbae DSM 7374 = ATCC 51263

Class: Amino-acid biosynthesis. Proteins placed by automatic annotation (unreviewed entries).

Sub-pathway: phenylpyruvate from prephenate
Step 1 of 1: prephenate dehydratase (EC 4.2.1.51). Genes: pheA (I568_01133, S1N6J6)
  prephenate + H(+) = 3-phenylpyruvate + CO2 + H2O [RHEA:21648]
